Predicted complex ARHGEF37-BIN3-DNMBP-FASLG and others
Organism: Homo sapiens
Complex Portal accession: CPX-21445

Components:
- ARHGEF37 (Rho guanine nucleotide exchange factor 37, UniProt A1IGU5)
- FCHSD2 (F-BAR and double SH3 domains protein 2, UniProt O94868)
- FASLG (Tumor necrosis factor ligand superfamily member 6, UniProt P48023)
- DNMBP (Dynamin-binding protein, UniProt Q6XZF7)
- TLCD3B (Ceramide synthase, UniProt Q71RH2)
- SNX33 (Sorting nexin-33, UniProt Q8WV41)
- BIN3 (Bridging integrator 3, UniProt Q9NQY0)
- SNX9 (Sorting nexin-9, UniProt Q9Y5X1)

hu.MAP: huMAP3_12891.1
Evidence: machine learning method evidence used in automatic assertion (ECO:0008004)